ecModel (Yeast-Species-GEMs, ec_Komagataella_pastoris_GEM): Ubiquinone and other terpenoid-quinone biosynthesis
Organism: Komagataella pastoris (genes given as their S. cerevisiae orthologs)
19 reactions and 11 genes.

1. 2-hexaprenyl-6-methoxyphenol monooxygenase (No1)
   2-hexaprenyl-6-methoxyphenol [mitochondrion] + oxygen [mitochondrion] + 3.5476e-09 prot_O13525 [cytoplasm] + 3.5476e-09 prot_P27680 [cytoplasm] + 3.5476e-09 prot_P27697 [cytoplasm] + 3.5476e-09 prot_P41735 [cytoplasm] + 3.5476e-09 prot_P49017 [cytoplasm] + 3.5476e-09 prot_P53318 [cytoplasm] + 3.5476e-09 prot_Q05779 [cytoplasm] → 2-hexaprenyl-6-methoxy-1,4-benzoquinone [mitochondrion] + H2O [mitochondrion]
   Genes: COQ4 and COQ8 and COQ6 and COQ9 and COQ5 and COQ3 and CAT5

2. 2-hexaprenyl-6-methoxy-1,4-benzoquinone methyltransferase (No1)
   2-hexaprenyl-6-methoxy-1,4-benzoquinone [mitochondrion] + S-adenosyl-L-methionine [mitochondrion] + 1.3623e-06 prot_O13525 [cytoplasm] + 1.3623e-06 prot_P27680 [cytoplasm] + 1.3623e-06 prot_P27697 [cytoplasm] + 1.3623e-06 prot_P41735 [cytoplasm] + 1.3623e-06 prot_P49017 [cytoplasm] + 1.3623e-06 prot_P53318 [cytoplasm] + 1.3623e-06 prot_Q05779 [cytoplasm] → 2-hexaprenyl-6-methoxy-3-methyl-1,4-benzoquinone [mitochondrion] + H+ [mitochondrion] + S-adenosyl-L-homocysteine [mitochondrion]
   Genes: COQ4 and COQ8 and COQ6 and COQ9 and COQ5 and COQ3 and CAT5

3. quinone oxidoreductase (No1)
   2-hexaprenyl-6-methoxy-3-methyl-1,4-benzoquinone [mitochondrion] + H+ [mitochondrion] + NADH [mitochondrion] + oxygen [mitochondrion] + 1.4029e-07 prot_O13525 [cytoplasm] + 1.4029e-07 prot_P27680 [cytoplasm] + 1.4029e-07 prot_P27697 [cytoplasm] + 1.4029e-07 prot_P41735 [cytoplasm] + 1.4029e-07 prot_P49017 [cytoplasm] + 1.4029e-07 prot_P53318 [cytoplasm] + 1.4029e-07 prot_Q05779 [cytoplasm] → 2-hexaprenyl-5-hydroxy-6-methoxy-3-methyl-1,4-benzoquinone [mitochondrion] + H2O [mitochondrion] + NAD [mitochondrion]
   Genes: COQ4 and COQ8 and COQ6 and COQ9 and COQ5 and COQ3 and CAT5

4. hexaprenyldihydroxybenzoate methyltransferase (No1)
   2-hexaprenyl-5-hydroxy-6-methoxy-3-methyl-1,4-benzoquinone [mitochondrion] + H+ [mitochondrion] + S-adenosyl-L-methionine [mitochondrion] + 1.3623e-06 prot_O13525 [cytoplasm] + 1.3623e-06 prot_P27680 [cytoplasm] + 1.3623e-06 prot_P27697 [cytoplasm] + 1.3623e-06 prot_P41735 [cytoplasm] + 1.3623e-06 prot_P49017 [cytoplasm] + 1.3623e-06 prot_P53318 [cytoplasm] + 1.3623e-06 prot_Q05779 [cytoplasm] → S-adenosyl-L-homocysteine [mitochondrion] + ubiquinol-6 [mitochondrion]
   Genes: COQ4 and COQ8 and COQ6 and COQ9 and COQ5 and COQ3 and CAT5

5. hydroxybenzoate octaprenyltransferase (No1)
   4-hydroxybenzoate [mitochondrion] + hexaprenyl diphosphate [mitochondrion] + 0.036619 prot_P32378 [cytoplasm] → 3-hexaprenyl-4-hydroxybenzoic acid [mitochondrion] + diphosphate [mitochondrion]
   Genes: COQ2

6. S-adenosyl-L-methionine:3-hexaprenyl-4,5-dihydroxylate O-methyltransferase (No1)
   3-hexaprenyl-4,5-dihydroxybenzoic acid [mitochondrion] + S-adenosyl-L-methionine [mitochondrion] + 1.3623e-06 prot_O13525 [cytoplasm] + 1.3623e-06 prot_P27680 [cytoplasm] + 1.3623e-06 prot_P27697 [cytoplasm] + 1.3623e-06 prot_P41735 [cytoplasm] + 1.3623e-06 prot_P49017 [cytoplasm] + 1.3623e-06 prot_P53318 [cytoplasm] + 1.3623e-06 prot_Q05779 [cytoplasm] → 3-hexaprenyl-4-hydroxy-5-methoxybenzoic acid [mitochondrion] + H+ [mitochondrion] + S-adenosyl-L-homocysteine [mitochondrion]
   Genes: COQ4 and COQ8 and COQ6 and COQ9 and COQ5 and COQ3 and CAT5

7. 2-aminoadipate transaminase (arm)
   2-oxoadipic acid + L-glutamate → pmet_r_0018  (cytoplasm)
   Genes: YER152C or ARO8 or BNA3

8. 2-aminoadipate transaminase (No1)
   pmet_r_0018 + 1.8038e-07 prot_P10356 → 2-oxoglutarate + L-2-aminoadipate  (cytoplasm)
   Genes: YER152C

9. phenylalanine transaminase (No1)
   2-oxoglutarate + L-phenylalanine + 2.3148e-07 prot_P53090 → keto-phenylpyruvate + L-glutamate  (cytoplasm)
   Genes: ARO8

10. phenylalanine transaminase (reversible) (No1)
   keto-phenylpyruvate + L-glutamate + 2.3148e-07 prot_P53090 → 2-oxoglutarate + L-phenylalanine  (cytoplasm)
   Genes: ARO8

11. tryptophan transaminase (No1)
   2-oxoglutarate + L-tryptophan + 7.9365e-07 prot_P53090 → indole-3-pyruvate + L-glutamate  (cytoplasm)
   Genes: ARO8

12. tyrosine transaminase (No1)
   3-(4-hydroxyphenyl)pyruvate + L-glutamate + 2.3148e-07 prot_P53090 → 2-oxoglutarate + L-tyrosine  (cytoplasm)
   Genes: ARO8

13. 2-aminoadipate transaminase (reversible) (arm)
   2-oxoglutarate + L-2-aminoadipate → pmet_r_0018_REV  (cytoplasm)
   Genes: YER152C or ARO8 or BNA3

14. 2-aminoadipate transaminase (reversible) (No1)
   9.992e-07 prot_P10356 + pmet_r_0018_REV → 2-oxoadipic acid + L-glutamate  (cytoplasm)
   Genes: YER152C

15. 2-aminoadipate transaminase (reversible) (No2)
   9.992e-07 prot_P53090 + pmet_r_0018_REV → 2-oxoadipic acid + L-glutamate  (cytoplasm)
   Genes: ARO8

16. 2-aminoadipate transaminase (reversible) (No3)
   3.6216e-05 prot_P47039 + pmet_r_0018_REV → 2-oxoadipic acid + L-glutamate  (cytoplasm)
   Genes: BNA3

17. tyrosine transaminase (reversible) (No1)
   2-oxoglutarate + L-tyrosine + 5.5556e-07 prot_P53090 → 3-(4-hydroxyphenyl)pyruvate + L-glutamate  (cytoplasm)
   Genes: ARO8

18. 2-aminoadipate transaminase (No2)
   pmet_r_0018 + 2.3148e-07 prot_P53090 → 2-oxoglutarate + L-2-aminoadipate  (cytoplasm)
   Genes: ARO8

19. 2-aminoadipate transaminase (No3)
   pmet_r_0018 + 1.8038e-07 prot_P47039 → 2-oxoglutarate + L-2-aminoadipate  (cytoplasm)
   Genes: BNA3

Genes: YER152C, ARO8, BNA3, COQ4, COQ8, COQ6, COQ9, COQ5, COQ3, CAT5, COQ2